Molybdopterin biosynthesis in Yimella lutea

Class: Cofactor biosynthesis. Proteins placed by automatic annotation (unreviewed entries).

Member: molybdopterin molybdotransferase (EC 2.10.1.1). Genes: FB459_0978 (A0A542EE21)
  adenylyl-molybdopterin + molybdate = Mo-molybdopterin + AMP + H(+) [RHEA:35047]
Member: GTP 3',8-cyclase (EC 4.1.99.22). Genes: moaA (FB459_2404, A0A542EHS7)
  GTP + AH2 + S-adenosyl-L-methionine = (8S)-3',8-cyclo-7,8-dihydroguanosine 5'-triphosphate + 5'-deoxyadenosine + L-methionine + A + H(+) [RHEA:49576]
Member: cyclic pyranopterin monophosphate synthase (EC 4.6.1.17). Genes: moaC (FB459_0979, A0A542EE18)
  (8S)-3',8-cyclo-7,8-dihydroguanosine 5'-triphosphate = cyclic pyranopterin phosphate + diphosphate [RHEA:49580]
Other members. Genes: FB459_0980 (A0A542EE65)
